A KEGG organism pathway
Organism: Qipengyuania rhodophyticola (Prokaryotes > Bacteria > Alphaproteobacteria > Qipengyuania)
Derived from the reference map by orthology, which does not show that the pathway is active here.
Only part of this genome's gene assignments is listed here.

Reactions:
- (R)-Methylmalonyl-CoA <=> Succinyl-CoA (R00833, EC 5.4.99.2). Catalysed by methylmalonyl-CoA mutase: scpA (ACFCXQ_09455).
- Glycine => Ammonia. Glycine + Tetrahydrofolate + NAD+ <=> 5,10-Methylenetetrahydrofolate + Ammonia + CO2 + NADH + H+ (R01221, EC 1.4.1.27). Catalysed by dihydrolipoyl dehydrogenase: lpdA (ACFCXQ_10715), lpdA (ACFCXQ_12245); glycine cleavage system T protein (aminomethyltransferase): gcvT (ACFCXQ_06795).
- L-Glutamate => L-Glutamine. ATP + L-Glutamate + Ammonia <=> ADP + Orthophosphate + L-Glutamine (R00253, EC 6.3.1.2). Catalysed by glutamine synthetase: glnA (ACFCXQ_07445).
- Acetate => Acetyl-CoA. ATP + Acetate + CoA <=> AMP + Diphosphate + Acetyl-CoA (R00235, EC 6.2.1.1). Catalysed by acetyl-CoA synthetase: acs (ACFCXQ_02015).
- N-Formylderivatives => Formate. 10-Formyltetrahydrofolate + H2O <=> Formate + Tetrahydrofolate (R00944, EC 3.5.1.10). Catalysed by formyltetrahydrofolate deformylase: purU (ACFCXQ_05095).

The pathway described above: Glyoxylate and dicarboxylate metabolism - Qipengyuania rhodophyticola
KEGG pathway qip00630
Class: Metabolism > Carbohydrate metabolism
